Isoleucine Biosynthesis (SMP0399096, PW410015)

Organism: Eikenella corrodens ATCC 23834
Category: Metabolite Pathway / Metabolic
Propagated by homology from SMP0000838

Description:
Isoleucine biosynthesis begins with L-threonine from the threonine biosynthesis pathway. L-threonine interacts with threonine dehydratase biosynthetic releasing water, a hydrogen ion and (2Z)-2-aminobut-2-enoate. The latter is isomerized into a 2-iminobutanoate which interacts with water and a hydrogen ion spontaneously, resulting in the release of ammonium and 2-ketobutyric acid. 2-ketobutyric acid reacts with pyruvic acid and hydrogen ions through an acetohydroxybutanoate synthase / acetolactate synthase 2 resulting in carbon dioxide and (S)-2-Aceto-2-hydroxybutanoic acid. (S)-2-Aceto-2-hydroxybutanoic acid is reduced by an NADPH driven acetohydroxy acid isomeroreductase releasing NADP and acetohydroxy acid isomeroreductase. The latter compound is dehydrated by a dihydroxy acid dehydratase resulting in 3-methyl-2-oxovaleric acid. This compound reacts in a reversible reaction with L-glutamic acid through a Branched-chain-amino-acid aminotransferase resulting in oxoglutaric acid and L-isoleucine. L-isoleucine can also be transported into the cytoplasm through two different methods: a branched chain amino acid ABC transporter or a branched chain amino acid transporter BrnQy.

Reactions among these elements:
1.  (2Z)-2-aminobut-2-enoate => 2-iminobutanoate
2. 2-iminobutanoate + Water + Hydrogen Ion => Ammonium + 2-Ketobutyric acid
3. 3-Methyl-2-oxovaleric acid <=> 2-Keto-3-methyl-valerate

Compounds and other labels in the diagram:
 (2Z)-2-aminobut-2-enoate; (R) 2,3-Dihydroxy-3-methylvalerate; (S)-2-Aceto-2-hydroxybutanoic acid; 2-iminobutanoate; 2-Keto-3-methyl-valerate; 2-Ketobutyric acid; 3-Methyl-2-oxovaleric acid; Amino acid; Ammonium; L-Glutamic acid; L-Isoleucine; L-Threonine; NADP; NADPH; Oxoglutaric acid; Protein; Pyruvic acid